Photosystem I in Xanthobacter dioxanivorans YN2

Genome GCF_016807805.1 (Alphaproteobacteria); 1 of 17 orthologous groups present.

- PsaC, Photosystem I reaction center iron-sulfur center subunit VII, PsaC (COG5703): EZH22_RS01810 (WP_203194115.1, 107 aa)
Not found in this genome: PsaA (COG5701), PsaB (COG5702), PsaD (COG5704), PsaE (COG5705), PsaF (COG5706), PsaI (COG5707), PsaJ (COG5708), PsaK (COG5709), PsaL (COG5710), PsaM (COG5711), Ycf4 (COG5712), Ycf3 (COG5713), Ycf37 (COG5714), Ycf33 (COG5715), LHCA5 (COG5743), PsaX (COG5745)
